Biotin biosynthesis in Bordetella genomosp. 9

Class: Cofactor biosynthesis. Proteins placed by automatic annotation (unreviewed entries).

Sub-pathway: 7,8-diaminononanoate from 8-amino-7-oxononanoate (SAM route)
Step 1 of 1: adenosylmethionine--8-amino-7-oxononanoate transaminase (EC 2.6.1.62). Genes: bioA (CAL13_07900, A0A1W6YZW6), bioA (CAL26_03935, A0A261RNE1)
  (8S)-8-amino-7-oxononanoate + S-adenosyl-L-methionine = S-adenosyl-4-methylsulfanyl-2-oxobutanoate + (7R,8S)-7,8-diammoniononanoate [RHEA:16861]

Sub-pathway: biotin from 7,8-diaminononanoate
Step 1 of 2: dethiobiotin synthase (EC 6.3.3.3). Genes: bioD (CAL13_07910, A0A1W6YYF3), bioD (CAL26_03925, A0A261RPS9)
  (7R,8S)-7,8-diammoniononanoate + CO2 + ATP = (4R,5S)-dethiobiotin + ADP + phosphate + 3 H(+) [RHEA:15805]
Step 2 of 2: biotin synthase (EC 2.8.1.6). Genes: bioB (CAL13_07895, A0A1W6YYF4), bioB (CAL26_03940, A0A261RN63)
  (4R,5S)-dethiobiotin + (sulfur carrier)-SH + 2 reduced [2Fe-2S]-[ferredoxin] + 2 S-adenosyl-L-methionine = (sulfur carrier)-H + biotin + 2 5'-deoxyadenosine + 2 L-methionine + 2 oxidized [2Fe-2S]-[ferredoxin] [RHEA:22060]

Not placed at a step:
Member: malonyl-[acyl-carrier protein] O-methyltransferase (EC 2.1.1.197). Genes: bioC (CAL13_19610, A0A1W6Z4R6), bioC (CAL26_25425, A0A261R829)
  malonyl-[ACP] + S-adenosyl-L-methionine = malonyl-[ACP] methyl ester + S-adenosyl-L-homocysteine [RHEA:17105]
Member: 8-amino-7-oxononanoate synthase (EC 2.3.1.47). Genes: bioF (CAL13_07905, A0A1W6YYV8), bioF (CAL26_03930, A0A261RQH3)
  6-carboxyhexanoyl-[ACP] + L-alanine + H(+) = (8S)-8-amino-7-oxononanoate + holo-[ACP] + CO2 [RHEA:42288]
